# Solute transport > carrier-mediated transport > PLGG1 glycerate:glycolate transporter

Organism: Chondrus crispus
Source: MapMan bin assignment (Mercator4 X4, Ensembl Plants 39)

Genes assigned to this bin (1):
- CHC_T00004569001 (hypothetical protein)

Identifier: 24.2.19
Parent bin: Solute transport > carrier-mediated transport
